Organism: Carica papaya
Source: MapMan bin assignment (PLAZA 5.0)

Genes assigned to this bin (3):
- Cpa.g.c41892
- Cpa.g.sc3.120
- Cpa.g.sc7.148

MapMan bin: RNA processing > pre-mRNA splicing > spliceosome-associated non-snRNP factor activities > splicing factor (NSR)
Identifier: 16.2.6.6
Parent bin: RNA processing > pre-mRNA splicing > spliceosome-associated non-snRNP factor activities
